A0A8I5ZY23
Organism: Rattus norvegicus (translated from human by orthology)
Identifier: A0A8I5ZY23

Regulation collected from pathway and interaction resources:
1. Ube2d1 activates A0A8I5ZY23 [HINT, Lit-BM-17, SIGNOR, SPIKE; PMID 21143188, 36481767, 19549727, 18687884]
2. Myc (Myc proto-oncogene protein) inhibits A0A8I5ZY23 [SPIKE; PMID 17093053]
3. A0A0G2JSI8 regulates transcription of A0A8I5ZY23 [HTRIdb; PMID 20610535]
4. Foxp3 regulates transcription of A0A8I5ZY23 [HTRIdb; PMID 20554955]
5. Binding partners, no direction known: A6I7K0 [HINT, HuRI, IntAct; PMID 33961781, 28514442, 32296183]; A6K033 [HINT, SPIKE; PMID 36481767, 19549727]; Cib3 [HuRI, IntAct; PMID 25416956, 32296183]; Lrrc8e [HINT, HuRI, IntAct; PMID 33961781, 21516116, 32296183]; Sirpa [HPRD, HuRI, SPIKE; PMID 16189514]; Ubac1 [HuRI, IntAct; PMID 21516116, 25416956, 32296183]; Ube2d2 [HINT, SPIKE; PMID 36481767, 19549727]; Ube2d3 [HINT, SPIKE; PMID 36481767, 19549727]